One subsystem of AGORA2 Acetivibrio cellulolyticus CD2, a genome-scale metabolic model of Acetivibrio cellulolyticus CD2, version 2.01: 9 reactions and 5 genes.

1. Balsalazide Microbiota azo-reduction (NAD)
   Balsalazide + 2 proton + 2 Nicotinamide adenine dinucleotide - reduced <=> 5-Aminosalicylic Acid (Mesalamine) + 4-Aminobenzoyl-Beta-Alanine + 2 Nicotinamide adenine dinucleotide  (cytosol)
   Genes: 509191.4.2458_3.peg

2. Olsalazine Microbiota azo-reduction (NAD)
   2 proton + 2 Nicotinamide adenine dinucleotide - reduced + Olsalazine <=> 2 5-Aminosalicylic Acid (Mesalamine) + 2 Nicotinamide adenine dinucleotide  (cytosol)
   Genes: 509191.4.2458_3.peg

3. Sulfasalazine Microbiota azo-reduction (NAD)
   3 proton + 2 Nicotinamide adenine dinucleotide - reduced + Sulfasalazine <=> 5-Aminosalicylic Acid (Mesalamine) + 2 Nicotinamide adenine dinucleotide + Sulfapyridine  (cytosol)
   Genes: 509191.4.2458_3.peg

4. Chloramphenicol Microbiota nitroreduction
   Chloramphenicol + proton + Nicotinamide adenine dinucleotide phosphate - reduced <=> Water + Nicotinamide adenine dinucleotide phosphate + Nitrosochloramphenicol  (cytosol)
   Genes: 509191.4.2647.peg or 509191.4.2657.peg

5. Clonazepam Microbiota nitroreduction
   Clonazepam + 3 proton + 3 Nicotinamide adenine dinucleotide phosphate - reduced <=> 7-Aminoclonazepam + 2 Water + 3 Nicotinamide adenine dinucleotide phosphate  (cytosol)
   Genes: 509191.4.2647.peg or 509191.4.2657.peg

6. Cytidine Deaminase (Gemcitabine)
   Gemcitabine + Water + proton => 2,2-Difluorodeoxyuridine + Ammonium  (cytosol)
   Genes: 509191.4.2263.peg or 509191.4.3241.peg

7. Neoprontosil Microbiota azo-reduction (NAD)
   5 proton + 5 Nicotinamide adenine dinucleotide - reduced + Neoprontosil + 2 Ammonium <=> 4 Water + 5 Nicotinamide adenine dinucleotide + 3 Sulfanilamide  (cytosol)
   Genes: 509191.4.2458_3.peg

8. Prontosil Microbiota azo-reduction (NAD)
   2 proton + 2 Nicotinamide adenine dinucleotide - reduced + Prontosil <=> 2 Nicotinamide adenine dinucleotide + Sulfanilamide + 1,2,4-Triaminobenzene  (cytosol)
   Genes: 509191.4.2458_3.peg

9. Nitrazepam Microbiota nitroreduction
   3 proton + 3 Nicotinamide adenine dinucleotide phosphate - reduced + Nitrazepam, Benzalin, Neozepam <=> 7-Amino Nitrozepam + 2 Water + 3 Nicotinamide adenine dinucleotide phosphate  (cytosol)
   Genes: 509191.4.2647.peg or 509191.4.2657.peg

Genes: 509191.4.2458_3.peg, 509191.4.2647.peg, 509191.4.2657.peg, 509191.4.2263.peg, 509191.4.3241.peg

Subsystem: Drug metabolism